EMBL GEMs Niabella soli DSM 19437 JS13 8 DSM 19437: Nucleotide Metabolism
Organism: Niabella soli DSM 19437 JS13 8 DSM 19437
3 reactions and 3 genes.
The model file names no subsystems; reactions are grouped by the subsystem or pathway that their identifiers have in BiGG, VMH, KEGG or MetaCyc, so a group may be only a fragment of its pathway.

reaction | equation | compartment | EC | gene rule | PMID
ADK2: Adenylate kinase (Inorganic triphosphate) | AMP + Inorganic triphosphate ⇌ ADP + Diphosphate | cytosol | 2.7.4.3 | WP_008586655.1 | -
CTPS1: CTP synthase  NH3 | ATP + Ammonium + UTP → ADP + CTP + 2 H+ + Phosphate | cytosol | 6.3.4.2 | WP_008582366.1 | -
MCSNAH: 5-Methylcytosine aminohydrolase | H+ + H2O + 5-Methylcytosine ⇌ Ammonium + Thymine | cytosol | 3.5.4.1 | WP_044046641.1 | -